A KEGG organism pathway
Organism: Cygnus atratus (black swan) (Eukaryotes > Animals > Birds > Anseriformes)
The steps and any description are KEGG's general ones. This genome's genes are matched to them by orthology.

Interactions and regulation (reference wiring, genes placed by orthology)
- EGF activates EGFR.
- EGFR activates PLCG1/PLCG2/118257917 [PLCG1], 118259130 [STAT5B], CRK/CRKL and SHC1 group (SHC1, SHC2, SHC3, SHC4) by phosphorylation.
- EGFR activates SRC and GRB2.
- PLCG1/PLCG2/118257917 [PLCG1] is linked to CAMK2G/CAMK2D/CAMK2A via D-myo-Inositol 1,4,5-trisphosphate.
- PLCG1/PLCG2/118257917 [PLCG1] is linked to PRKCA/PRKCB via Diacylglycerol.
- SRC activates PTK2 by phosphorylation.
- CRK/CRKL activates ABL1/ABL2.
- SHC1 group activates GRB2.
- GRB2 activates SOS2/SOS1.
- SOS2/SOS1 activates HRAS/KRAS/NRAS.
- HRAS/KRAS/NRAS activates BRAF/RAF1.
- BRAF/RAF1 activates MAP2K1/MAP2K2 by phosphorylation.
- MAP2K1/MAP2K2 activates MAPK1 by phosphorylation.
- MAPK1 activates MYC by phosphorylation.
- GRB2 activates GAB1.
- GAB1 activates PIK3CB group (PIK3CB, PIK3CA, PIK3CD, PIK3R3, PIK3R1, PIK3R2).
- PIK3CB group is linked to AKT2/AKT1/AKT3 via Phosphatidylinositol-3,4,5-trisphosphate.
- AKT2/AKT1/AKT3 activates MTOR by phosphorylation.
- AKT2/AKT1/AKT3 inhibits GSK3B, CDKN1B and CDKN1A/118250064 [CDKN1A] by phosphorylation.
- MTOR activates RPS6KB1/RPS6KB2 by phosphorylation.
- MTOR inhibits EIF4EBP1 by phosphorylation.
- EGFR activates PLCG1/PLCG2/118257917 [PLCG1], CBL/CBLB, 118259130 [STAT5B] and CRK/CRKL by phosphorylation.
- EGFR activates SRC and GRB2.
- EGFR acts indirectly on NCK2.
- NCK2 activates PAK1 group (PAK1, PAK2, PAK3, PAK4, PAK5, PAK6).
- PAK1 group acts indirectly on MAP2K4.
- MAP2K4 activates MAPK9/MAPK10/MAPK8 by phosphorylation.
- MAPK9/MAPK10/MAPK8 activates JUN by phosphorylation.
- TGFA activates EGFR.
- AREG activates EGFR.
- BTC activates EGFR and ERBB4.
- ERBB4 activates SHC1 group by phosphorylation.
- ERBB4 activates GRB2 and PIK3CB group.
- ERBB4 activates 118259130 [STAT5B] by phosphorylation.
- HBEGF activates EGFR and ERBB4.
- EREG activates EGFR and ERBB4.
- NRG1 activates ERBB3 and ERBB4.
- ERBB3 activates PIK3CB group.
- NRG2 activates ERBB3 and ERBB4.
- ERBB3 activates SHC1 group by phosphorylation.
- ERBB3 activates GRB2.
- NRG3 activates ERBB4.
- ERBB4 activates SHC1 group by phosphorylation.
- ERBB4 activates GRB2 and PIK3CB group.

Genes
- EGF (118254590): pro-epidermal growth factor [K04357]
- TGFA (118256047): protransforming growth factor alpha isoform X1 [K08774]
- AREG (118249955): amphiregulin [K09782]
- EGFR (118250916): epidermal growth factor receptor [K04361; EC 2.7.10.1]
- PLCG1 (118248780): 1-phosphatidylinositol 4,5-bisphosphate phosphodiesterase gamma-1 isoform X1 [K01116; EC 3.1.4.11]
- 118257917: 1-phosphatidylinositol 4,5-bisphosphate phosphodiesterase gamma-1-like [K01116; EC 3.1.4.11]
- PLCG2 (118246617): 1-phosphatidylinositol 4,5-bisphosphate phosphodiesterase gamma-2 isoform X1 [K05859; EC 3.1.4.11]
- CAMK2G (118247368): calcium/calmodulin-dependent protein kinase type II subunit gamma isoform X1 [K04515; EC 2.7.11.17]
- CAMK2D (118247750): calcium/calmodulin-dependent protein kinase type II subunit delta isoform X2 [K04515; EC 2.7.11.17]
- CAMK2A (118260559): calcium/calmodulin-dependent protein kinase type II subunit alpha isoform X1 [K04515; EC 2.7.11.17]
- PRKCA (118253863): protein kinase C alpha type isoform X1 [K02677; EC 2.7.11.13]
- PRKCB (118256461): protein kinase C beta type isoform X1 [K19662; EC 2.7.11.13]
- CBL (118252523): E3 ubiquitin-protein ligase CBL [K04707; EC 2.3.2.27]
- CBLB (118244975): E3 ubiquitin-protein ligase CBL-B isoform X1 [K22517; EC 2.3.2.27]
- 118259130: signal transducer and activator of transcription 5B isoform X1 [K11224]
- SRC (118248896): proto-oncogene tyrosine-protein kinase Src [K05704; EC 2.7.10.2]
- PTK2 (118255495): focal adhesion kinase 1 isoform X2 [K05725; EC 2.7.10.2]
- CRK (118254099): adapter molecule crk isoform X1 [K04438]
- CRKL (118252963): crk-like protein [K04438]
- ABL1 (118252285): tyrosine-protein kinase ABL1 isoform X1 [K06619; EC 2.7.10.2]
- ABL2 (118243610): tyrosine-protein kinase ABL2 isoform X1 [K08887; EC 2.7.10.2]
- NCK2 (118253532): cytoplasmic protein NCK2 [K19862]
- PAK1 (118254800): serine/threonine-protein kinase PAK 1 [K04409; EC 2.7.11.1]
- PAK2 (118247234): serine/threonine-protein kinase PAK 2 [K04410; EC 2.7.11.1]
- PAK3 (118245566): serine/threonine-protein kinase PAK 3 [K05733; EC 2.7.11.1]
- PAK4 (118261462): serine/threonine-protein kinase PAK 4 [K05734; EC 2.7.11.1]
- PAK5 (118251177): serine/threonine-protein kinase PAK 5 [K05736; EC 2.7.11.1]
- PAK6 (118244683): serine/threonine-protein kinase PAK 6 [K05735; EC 2.7.11.1]
- MAP2K4 (118255568): dual specificity mitogen-activated protein kinase kinase 4 isoform X1 [K04430; EC 2.7.12.2]
- MAPK9 (118254865): mitogen-activated protein kinase 9 isoform X1 [K04440; EC 2.7.11.24]
- MAPK10 (118248962): mitogen-activated protein kinase 10 isoform X1 [K04440; EC 2.7.11.24]
- MAPK8 (118243928): mitogen-activated protein kinase 8 isoform X1 [K04440; EC 2.7.11.24]
- JUN (118243795): transcription factor Jun [K04448]
- BTC (118244842): probetacellulin [K09783]
- HBEGF (118254461): proheparin-binding EGF-like growth factor [K08523]
- EREG (118249999): proepiregulin [K09784]
- ERBB3 (118261002): receptor tyrosine-protein kinase erbB-3 [K05084; EC 2.7.10.1]
- NRG1 (118256888): pro-neuregulin-1, membrane-bound isoform isoform X1 [K05455]
- NRG2 (118254469): pro-neuregulin-2, membrane-bound isoform [K05456]
- ERBB4 (118260545): receptor tyrosine-protein kinase erbB-4 isoform X1 [K05085; EC 2.7.10.1]
- SHC1 (118258448): SHC-transforming protein 1 isoform X1 [K06279]
- SHC2 (118260038): SHC-transforming protein 2 [K17447]
- SHC3 (118259571): SHC-transforming protein 3 isoform X1 [K17448]
- SHC4 (118251605): SHC-transforming protein 4 isoform X1 [K17449]
- GRB2 (118253962): growth factor receptor-bound protein 2 [K04364]
- SOS2 (118250305): son of sevenless homolog 2 [K03099]
- SOS1 (118251111): son of sevenless homolog 1 [K03099]
- HRAS (118250718): GTPase HRas [K02833]
- KRAS (118245139): GTPase KRas isoform X1 [K07827]
- NRAS (118255298): GTPase NRas [K07828]
- BRAF (118259202): serine/threonine-protein kinase B-raf [K04365; EC 2.7.11.1]
- RAF1 (118253692): RAF proto-oncogene serine/threonine-protein kinase isoform X1 [K04366; EC 2.7.11.1]
- MAP2K1 (118252022): dual specificity mitogen-activated protein kinase kinase 1 [K04368; EC 2.7.12.2]
- MAP2K2 (118258785): dual specificity mitogen-activated protein kinase kinase 2 [K04369; EC 2.7.12.2]
- MAPK1 (118252877): mitogen-activated protein kinase 1 [K04371; EC 2.7.11.24]
- MYC (118252717): LOW QUALITY PROTEIN: myc proto-oncogene protein [K04377]
- GAB1 (118250050): GRB2-associated-binding protein 1 isoform X1 [K09593]
- NRG3 (118244238): pro-neuregulin-3, membrane-bound isoform [K05457]
- PIK3CB (118247018): phosphatidylinositol 4,5-bisphosphate 3-kinase catalytic subunit beta isoform [K00922; EC 2.7.1.153]
- PIK3CA (118253156): phosphatidylinositol 4,5-bisphosphate 3-kinase catalytic subunit alpha isoform [K00922; EC 2.7.1.153]
- PIK3CD (118253338): phosphatidylinositol 4,5-bisphosphate 3-kinase catalytic subunit delta isoform [K00922; EC 2.7.1.153]
- PIK3R3 (118243598): phosphatidylinositol 3-kinase regulatory subunit gamma isoform X1 [K02649]
- PIK3R1 (118251494): phosphatidylinositol 3-kinase regulatory subunit alpha isoform X2 [K02649]
- PIK3R2 (118258749): phosphatidylinositol 3-kinase regulatory subunit beta [K02649]
- AKT2 (118261257): LOW QUALITY PROTEIN: RAC-beta serine/threonine-protein kinase [K04456; EC 2.7.11.1]
- AKT1 (118250209): RAC-alpha serine/threonine-protein kinase [K04456; EC 2.7.11.1]
- AKT3 (118256722): RAC-gamma serine/threonine-protein kinase isoform X1 [K04456; EC 2.7.11.1]
- MTOR (118253301): serine/threonine-protein kinase mTOR isoform X1 [K07203; EC 2.7.11.1]
- RPS6KB1 (118255011): ribosomal protein S6 kinase beta-1 isoform X2 [K04688; EC 2.7.11.1]
- RPS6KB2 (118244482): ribosomal protein S6 kinase beta-2 isoform X1 [K04688; EC 2.7.11.1]
- EIF4EBP1 (118256105): eukaryotic translation initiation factor 4E-binding protein 1 [K07205]
- GSK3B (118244932): glycogen synthase kinase-3 beta isoform X1 [K03083; EC 2.7.11.26]
- CDKN1B (118250192): cyclin-dependent kinase inhibitor 1B [K06624]
- CDKN1A (118260390): cyclin-dependent kinase inhibitor 1 [K06625]
- 118250064: cyclin-dependent kinase inhibitor 1A [K06625]

Compounds on the reference map, across all species
Calcium cation; Diacylglycerol; D-myo-Inositol 1,4,5-trisphosphate; Phosphatidylinositol-3,4,5-trisphosphate

The pathway described above: ErbB signaling pathway - Cygnus atratus (black swan)
KEGG pathway cata04012
Class: Environmental Information Processing > Signal transduction

The ErbB family of receptor tyrosine kinases (RTKs) couples binding of extracellular growth factor ligands to intracellular signaling pathways regulating diverse biologic responses, including proliferation, differentiation, cell motility, and survival. Ligand binding to the four closely related members of this RTK family -epidermal growth factor receptor (EGFR, also known as ErbB-1 or HER1), ErbB-2 (HER2), ErbB-3 (HER3), and ErbB-4 (HER4)-induces the formation of receptor homo- and heterodimers and the activation of the intrinsic kinase domain, resulting in phosphorylation on specific tyrosine residues (pY) within the cytoplasmic tail. Signaling effectors containing binding pockets for pY-containing peptides are recruited to activated receptors and induce the various signaling pathways. The Shc- and/or Grb2-activated mitogen-activated protein kinase (MAPK) pathway is a common target downstream of all ErbB receptors. Similarly, the phosphatidylinositol-3-kinase (PI-3K) pathway is directly or indirectly activated by most ErbBs. Several cytoplasmic docking proteins appear to be recruited by specific ErbB receptors and less exploited by others. These include the adaptors Crk, Nck, the phospholipase C gamma (PLCgamma), the intracellular tyrosine kinase Src, or the Cbl E3 ubiquitin protein ligase.

Related pathways
- MAPK signaling pathway; Calcium signaling pathway; Cell cycle; mTOR signaling pathway
